Pathway: Aminoacyl-tRNA biosynthesis - Hymenobacter yonginensis
KEGG pathway hyk00970
Organism: Hymenobacter yonginensis (Prokaryotes > Bacteria > Bacteroidota > Hymenobacter)
Genes are placed on KEGG's reference pathway by orthology. The organism may not use every step.
Class: Genetic Information Processing > Translation

Reactions:
L-Tyrosine => L-Tyrosyl-tRNA(Tyr). ATP + L-Tyrosine + tRNA(Tyr) <=> AMP + Diphosphate + L-Tyrosyl-tRNA(Tyr) (R02918, EC 6.1.1.1). Catalysed by tyrosyl-tRNA synthetase: tyrS (O9Z63_07115).
L-Alanine => L-Alanyl-tRNA. ATP + L-Alanine + tRNA(Ala) <=> AMP + Diphosphate + L-Alanyl-tRNA (R03038, EC 6.1.1.7). Catalysed by alanyl-tRNA synthetase: alaS (O9Z63_07890).
L-Arginine => L-Arginyl-tRNA(Arg). ATP + L-Arginine + tRNA(Arg) <=> AMP + Diphosphate + L-Arginyl-tRNA(Arg) (R03646, EC 6.1.1.19). Catalysed by arginyl-tRNA synthetase: argS (O9Z63_11095).
L-Asparagine => L-Asparaginyl-tRNA(Asn). ATP + L-Asparagine + tRNA(Asn) <=> AMP + Diphosphate + L-Asparaginyl-tRNA(Asn) (R03648, EC 6.1.1.22). Catalysed by asparaginyl-tRNA synthetase: asnS (O9Z63_18205).
L-Asparaginyl-tRNA(Asn) => L-Aspartyl-tRNA(Asn). L-Asparaginyl-tRNA(Asn) + L-Glutamate + Orthophosphate + ADP <=> L-Aspartyl-tRNA(Asn) + L-Glutamine + ATP + H2O (R04212, EC 6.3.5.6). Catalysed by aspartyl-tRNA(Asn)/glutamyl-tRNA(Gln) amidotransferase subunit A: gatA (O9Z63_19765); aspartyl-tRNA(Asn)/glutamyl-tRNA(Gln) amidotransferase subunit B: gatB (O9Z63_07810); aspartyl-tRNA(Asn)/glutamyl-tRNA(Gln) amidotransferase subunit C: gatC (O9Z63_12210).
L-Cysteine => L-Cysteinyl-tRNA(Cys). ATP + L-Cysteine + tRNA(Cys) <=> AMP + Diphosphate + L-Cysteinyl-tRNA(Cys) (R03650, EC 6.1.1.16). Catalysed by cysteinyl-tRNA synthetase: cysS (O9Z63_19860).
Glutaminyl-tRNA => L-Glutamyl-tRNA(Gln). Glutaminyl-tRNA + L-Glutamate + Orthophosphate + ADP <=> L-Glutamyl-tRNA(Gln) + L-Glutamine + ATP + H2O (R03905, EC 6.3.5.7). Catalysed by aspartyl-tRNA(Asn)/glutamyl-tRNA(Gln) amidotransferase subunit A: gatA; aspartyl-tRNA(Asn)/glutamyl-tRNA(Gln) amidotransferase subunit B: gatB; aspartyl-tRNA(Asn)/glutamyl-tRNA(Gln) amidotransferase subunit C: gatC.
Glycine => Glycyl-tRNA(Gly). ATP + Glycine + tRNA(Gly) <=> AMP + Diphosphate + Glycyl-tRNA(Gly) (R03654, EC 6.1.1.14). Catalysed by glycyl-tRNA synthetase: O9Z63_17270.
L-Histidine => L-Histidyl-tRNA(His). ATP + L-Histidine + tRNA(His) <=> AMP + Diphosphate + L-Histidyl-tRNA(His) (R03655, EC 6.1.1.21). Catalysed by histidyl-tRNA synthetase: hisS (O9Z63_05495).
L-Isoleucine => L-Isoleucyl-tRNA(Ile). ATP + L-Isoleucine + tRNA(Ile) <=> AMP + Diphosphate + L-Isoleucyl-tRNA(Ile) (R03656, EC 6.1.1.5). Catalysed by isoleucyl-tRNA synthetase: ileS (O9Z63_17290).
L-Leucine => L-Leucyl-tRNA. ATP + L-Leucine + tRNA(Leu) <=> AMP + Diphosphate + L-Leucyl-tRNA (R03657, EC 6.1.1.4). Catalysed by leucyl-tRNA synthetase: leuS (O9Z63_08135).
L-Lysine => L-Lysyl-tRNA. ATP + L-Lysine + tRNA(Lys) <=> AMP + Diphosphate + L-Lysyl-tRNA (R03658, EC 6.1.1.6). Catalysed by lysyl-tRNA synthetase, class II: lysS (O9Z63_02040).
L-Methionine => L-Methionyl-tRNA. ATP + L-Methionine + tRNA(Met) <=> AMP + Diphosphate + L-Methionyl-tRNA (R03659, EC 6.1.1.10). Catalysed by methionyl-tRNA synthetase: metG (O9Z63_01200).
L-Methionyl-tRNA + 10-Formyltetrahydrofolate <=> Tetrahydrofolate + N-Formylmethionyl-tRNA (R03940, EC 2.1.2.9). Catalysed by methionyl-tRNA formyltransferase: fmt (O9Z63_10170).
L-Phenylalanine => L-Phenylalanyl-tRNA(Phe). ATP + L-Phenylalanine + tRNA(Phe) <=> AMP + Diphosphate + L-Phenylalanyl-tRNA(Phe) (R03660, EC 6.1.1.20). Catalysed by phenylalanyl-tRNA synthetase alpha chain: pheS (O9Z63_15690); phenylalanyl-tRNA synthetase beta chain: pheT (O9Z63_00755).
L-Proline => L-Prolyl-tRNA(Pro). ATP + L-Proline + tRNA(Pro) <=> AMP + Diphosphate + L-Prolyl-tRNA(Pro) (R03661, EC 6.1.1.15). Catalysed by prolyl-tRNA synthetase: proS (O9Z63_18040).
L-Serine => L-Seryl-tRNA(Ser). ATP + L-Serine + tRNA(Ser) <=> AMP + Diphosphate + L-Seryl-tRNA(Ser) (R03662, EC 6.1.1.11). Catalysed by seryl-tRNA synthetase: serS (O9Z63_12740).
L-Threonine => L-Threonyl-tRNA(Thr). ATP + L-Threonine + tRNA(Thr) <=> AMP + Diphosphate + L-Threonyl-tRNA(Thr) (R03663, EC 6.1.1.3). Catalysed by threonyl-tRNA synthetase: thrS (O9Z63_06890).
L-Tryptophan => L-Tryptophanyl-tRNA(Trp). ATP + L-Tryptophan + tRNA(Trp) <=> AMP + Diphosphate + L-Tryptophanyl-tRNA(Trp) (R03664, EC 6.1.1.2). Catalysed by tryptophanyl-tRNA synthetase: trpS (O9Z63_10985).
L-Valine => L-Valyl-tRNA(Val). ATP + L-Valine + tRNA(Val) <=> AMP + Diphosphate + L-Valyl-tRNA(Val) (R03665, EC 6.1.1.9). Catalysed by valyl-tRNA synthetase: O9Z63_04745.
L-Aspartate => L-Aspartyl-tRNA(Asp). tRNA(Asp) + L-Aspartate + ATP <=> L-Aspartyl-tRNA(Asp) + Diphosphate + AMP (R05577, EC 6.1.1.12). Catalysed by aspartyl-tRNA synthetase: aspS (O9Z63_00265).
L-Glutamate => L-Glutamyl-tRNA(Glu). tRNA(Glu) + L-Glutamate + ATP <=> L-Glutamyl-tRNA(Glu) + Diphosphate + AMP (R05578, EC 6.1.1.17). Catalysed by glutamyl-tRNA synthetase: gltX (O9Z63_17455).
L-Serine => L-Seryl-tRNA(Sec). ATP + L-Serine + tRNA(Sec) <=> AMP + Diphosphate + L-Seryl-tRNA(Sec) (R08218, EC 6.1.1.11). Catalysed by seryl-tRNA synthetase: serS.

Other genes on the map:
O9Z63_16275: tRNA-Ala [K14218]
O9Z63_20025: tRNA-Ala [K14218]
O9Z63_01580: tRNA-Ala [K14218]
O9Z63_11190: tRNA-Ala [K14218]
O9Z63_05545: tRNA-Arg [K14219]
O9Z63_13015: tRNA-Arg [K14219]
O9Z63_03640: tRNA-Arg [K14219]
O9Z63_15185: tRNA-Arg [K14219]
O9Z63_15700: tRNA-Asn [K14220]
O9Z63_08700: tRNA-Asp [K14221]
O9Z63_08720: tRNA-Asp [K14221]
O9Z63_11750: tRNA-Cys [K14222]
O9Z63_01250: tRNA-Gln [K14223]
O9Z63_09365: tRNA-Glu [K14224]
O9Z63_09400: tRNA-Glu [K14224]
O9Z63_14915: tRNA-Gly [K14225]
O9Z63_14200: tRNA-Gly [K14225]
O9Z63_14355: tRNA-Gly [K14225]
O9Z63_14570: tRNA-His [K14226]
O9Z63_11195: tRNA-Ile [K14227]
O9Z63_16280: tRNA-Ile [K14227]
O9Z63_20020: tRNA-Ile [K14227]
O9Z63_09715: tRNA-Leu [K14228]
O9Z63_11225: tRNA-Leu [K14228]
O9Z63_02515: tRNA-Leu [K14228]
O9Z63_14925: tRNA-Leu [K14228]
O9Z63_03165: tRNA-Leu [K14228]
O9Z63_14705: tRNA-Lys [K14229]
O9Z63_10085: tRNA-Lys [K14229]
O9Z63_07010: tRNA-Met [K14230]
O9Z63_16455: tRNA-Met [K14230]
O9Z63_03740: tRNA-Ile [K14230]
O9Z63_17675: tRNA-Phe [K14231]
O9Z63_17745: tRNA-Pro [K14232]
O9Z63_05540: tRNA-Pro [K14232]
O9Z63_17740: tRNA-Pro [K14232]
O9Z63_02185: tRNA-Ser [K14233]
O9Z63_05535: tRNA-Ser [K14233]
O9Z63_02180: tRNA-Ser [K14233]
O9Z63_04470: tRNA-Ser [K14233]
O9Z63_19315: tRNA-Thr [K14234]
O9Z63_14195: tRNA-Thr [K14234]
O9Z63_07335: tRNA-Thr [K14234]
O9Z63_14185: tRNA-Trp [K14235]
O9Z63_14205: tRNA-Tyr [K14236]
O9Z63_15350: tRNA-Val [K14237]
O9Z63_17825: tRNA-Val [K14237]
O9Z63_17820: tRNA-Val [K14237]
